Reactions with no subsystem in Mesoplasma florum L1 L1 ATCC 33453
Subsystem of EMBL GEMs Mesoplasma florum L1 L1 ATCC 33453, a genome-scale metabolic model of Mesoplasma florum L1 L1 ATCC 33453. It holds 6 reactions and 1 gene.

reaction | equation | compartment | EC | gene rule | PMID
ALAD_syn: L-alanine dehydrogenase | H+ + NADH + Ammonium + Pyruvate -> L-Alanine + H2O + NAD+ | cytosol | 1.4.1.1 | - | -
Growth: Biomass reaction | 0.000215957 10-Formyltetrahydrofolate + 0.497466 L-Alanine + 0.000215957 S-Adenosyl-L-methionine + 0.286451 L-Arginine + 0.233442 L-Asparagine + 0.233442 L-Aspartate + 52.4155 ATP + 0.00504062 Calcium + 0.00504062 Chloride + 0.000557809 CoA + 9.68419e-05 Co2+ + 0.129292 CTP + 0.000686609 Cu2+ + 0.0886878 L-Cysteine + 0.0253397 DATP + 0.0261638 DCTP + 0.0261638 DGTP + 0.0253397 DTTP + 0.000215957 FAD + 0.00650293 Fe2+ + 0.00756142 Fe3+ + 0.254849 L-Glutamine + 0.254849 L-Glutamate + 0.59329 Glycine + 0.208303 GTP + 47.0666 H2O + 0.0917461 L-Histidine + 0.281354 L-Isoleucine + 0.189029 Potassium + 0.436303 L-Leucine + 0.332324 L-Lysine + 0.148832 L-Methionine + 0.00840103 Magnesium + 0.000215957 5,10-Methylenetetrahydrofolate + 0.000669178 Mn2+ + 9.68419e-05 Menaquinol 8 + 0.00177318 NAD+ + 0.000432883 NADP+ + 0.179414 L-Phenylalanine + 0.214074 L-Proline + 0.000215957 Pyridoxal 5'-phosphate + 0.000215957 Riboflavin + 0.208977 L-Serine + 0.004201 Sulfate + 0.000215957 5,6,7,8-Tetrahydrofolate + 0.000215957 Thiamine diphosphate + 0.245675 L-Threonine + 0.0550478 L-Tryptophan + 0.133541 L-Tyrosine + 0.0968419 Undecaprenyl-diphospho-N-acetylmuramoyl-(N-acetylglucosamine)-L-ala-D-glu-meso-2,6-diaminopimeloyl-D-ala-D-ala + 0.139553 UTP + 0.409798 L-Valine + 0.000330231 Zinc -> 52.2462 ADP + 52.2462 H+ + 52.242 Phosphate + 0.749462 Diphosphate | cytosol | - | - | -
DAPNH4T: LL-diaminopimelate aminotransferase | LL-2,6-Diaminoheptanedioate + 2-Oxoglutarate -> L-Glutamate + H+ + H2O + 2,3,4,5-Tetrahydrodipicolinate | cytosol | 2.6.1.83 | - | -
HMGCOASi: Hydroxymethylglutaryl CoA synthase (ir) | Acetoacetyl-CoA + Acetyl-CoA + H2O -> CoA + H+ + Hydroxymethylglutaryl CoA | cytosol | 2.3.3.10 | - | -
HMGCOARi: Hydroxymethylglutaryl CoA reductase (ir) | 2 H+ + 2 NADPH + Hydroxymethylglutaryl CoA -> CoA + 2 NADP+ + R Mevalonate | cytosol | 1.1.1.34 | - | -
PGM_1: Phosphoglycerate mutase | 3-Phospho-D-glycerate <-> D-Glycerate 2-phosphate | cytosol | 5.4.2.12 | YP_053744.1 | -